FMN biosynthesis in Balaenoptera acutorostrata

Class: Cofactor biosynthesis. Proteins placed by automatic annotation (unreviewed entries).

Sub-pathway: FMN from riboflavin (ATP route)
Step 1 of 1: riboflavin kinase (EC 2.7.1.26). Genes: RFK (A0A384A4S9)
  riboflavin + ATP = FMN + ADP + H(+) [RHEA:14357]
